Target: Numbl
Organism: Rattus norvegicus (translated from human by orthology)
Identifier: A1L1I3
Protein name: Numb-like protein

Regulation collected from pathway and interaction resources:
- Phosphorylation at Ser305 by Camk4 [PhosphoSite]; Camk2a [PhosphoSite]; Camk1 [PhosphoSite]